Organism: Ophiophagus hannah. Proteins placed by automatic annotation (unreviewed entries).

Sub-pathway: selenocysteinyl-tRNA(Sec) from L-seryl-tRNA(Sec) (archaeal/eukaryal route)
Step 2 of 2: O-phospho-L-seryl-tRNA(Sec):L-selenocysteinyl-tRNA synthase (EC 2.9.1.2). Genes: L345_17643 (V8N432), SEPSECS (L345_16938, V8N709)
  O-phospho-L-seryl-tRNA(Sec) + selenophosphate + H2O = L-selenocysteinyl-tRNA(Sec) + 2 phosphate [RHEA:25041]

Pathway: selenocysteinyl-tRNA(Sec) biosynthesis (aminoacyl-trna biosynthesis) in Ophiophagus hannah.
